AGORA2 Brevundimonas bacteroides DSM 4726: Fatty acid oxidation
Organism: Brevundimonas bacteroides DSM 4726
9 reactions and 10 genes.

reaction | equation | compartment | EC | gene rule | PMID
acetyl-CoA C-acyltransferase (butanoyl-CoA) (r) | Acetyl-CoA + Butanoyl-CoA <=> 3-Oxohexanoyl-CoA + CoA | cytosol | 2.3.1.16 | (g.240103.CDS.1250 or g.240103.CDS.475 or g.240103.CDS.665) or (g.240103.CDS.1250 or g.240103.CDS.283 or g.240103.CDS.665 or g.240103.CDS.475) | -
acetyl-CoA C-acyltransferase (hexanoyl-CoA) (r) | Acetyl-CoA + Hexanoyl-CoA (n-C6:0CoA) <=> 3-Oxooctanoyl-CoA + CoA | cytosol | 2.3.1.16 | g.240103.CDS.475 or g.240103.CDS.665 or g.240103.CDS.1250 | -
acetyl-CoA C-acyltransferase (octanoyl-CoA) (r) | Acetyl-CoA + Octanoyl-CoA (n-C8:0CoA) <=> 3-Oxodecanoyl-CoA + CoA | cytosol | 2.3.1.16 | g.240103.CDS.1250 or g.240103.CDS.475 or g.240103.CDS.665 | -
acetyl-CoA C-acyltransferase (decanoyl-CoA) (r) | Acetyl-CoA + Decanoyl-CoA (n-C10:0CoA) <=> 3-Oxododecanoyl-CoA + CoA | cytosol | 2.3.1.16 | g.240103.CDS.665 or g.240103.CDS.475 or g.240103.CDS.1250 | -
acetyl-CoA C-acyltransferase (dodecanoyl-CoA) (r) | Acetyl-CoA + Dodecanoyl-CoA (n-C12:0CoA) <=> 3-Oxotetradecanoyl-CoA + CoA | cytosol | 2.3.1.16 | g.240103.CDS.1250 or g.240103.CDS.665 or g.240103.CDS.475 | -
acetyl-CoA C-acyltransferase (tetradecanoyl-CoA) (r) | Acetyl-CoA + Tetradecanoyl-CoA (n-C14:0CoA) <=> 3-oxopalmitoyl-CoA(4-) + CoA | cytosol | 2.3.1.16 | g.240103.CDS.475 or g.240103.CDS.665 or g.240103.CDS.1250 | -
Acetyl Coenzyme A Carboxylase | Acetyl-CoA + ATP + Bicarbonate => ADP + H+ + Malonyl-CoA + phosphate | cytosol | 6.4.1.2 | (g.240103.CDS.63 or g.240103.CDS.365) or g.240103.CDS.63 | -
Malonyl Coenzyme A-Acp Transacylase | acyl carrier protein + Malonyl-CoA <=> CoA + Malonyl-[acyl-carrier protein] | cytosol | 2.3.1.85 | g.240103.CDS.99 | -
Acetyl Coenzyme A Acp Transacylase | acyl carrier protein + Acetyl-CoA <=> Acetyl-ACP + CoA | cytosol | 2.3.1.38 | (g.240103.CDS.1784 or g.240103.CDS.1702) and g.240103.CDS.296 | -

Genes: g.240103.CDS.1250, g.240103.CDS.475, g.240103.CDS.665, g.240103.CDS.283, g.240103.CDS.63, g.240103.CDS.365, g.240103.CDS.1784, g.240103.CDS.1702, g.240103.CDS.296, g.240103.CDS.99